Lysine metabolism in Legionella israelensis Bercovier 4
Subsystem of EMBL GEMs Legionella israelensis Bercovier 4, a genome-scale metabolic model of Legionella israelensis Bercovier 4. It holds 16 reactions and 7 genes.
The model file names no subsystems; reactions are grouped by the subsystem or pathway that their identifiers have in BiGG, VMH, KEGG or MetaCyc, so a group may be only a fragment of its pathway.

1. Lysine oxygenase (LYSMO), EC 1.13.12.2
   L-Lysine + O2 => CO2 + H+ + H2O + 5-Aminopentanamide  (cytosol)

2. APENTAMAH, EC 3.5.1.30
   H2O + 5-Aminopentanamide => 5-Aminopentanoate + Ammonia  (cytosol)

3. 5-aminopentanoate:2-oxoglutarate aminotransferase (APTNAT), EC 2.6.1.48
   2-Oxoglutarate + 5-Aminopentanoate <=> L-Glutamate + 5-Oxopentanoate  (cytosol)

4. 2 aminoadipate transaminase (AATA), EC 2.6.1.39
   L-Glutamate + 2 Oxoadipate <=> 2-Oxoglutarate + L 2 Aminoadipate  (cytosol)

5. D Lysine2 oxoglutarate aminotransferase (DLYSOXGAT)
   2-Oxoglutarate + D-Lysine <=> D-Glutamate + 6-Amino-2-oxohexanoate  (cytosol)

6. PPD2CSPp spontaneous cyclization reaction (AOXHEXCYCL)
   6-Amino-2-oxohexanoate <=> H2O + Delta1-Piperideine-2-carboxylate  (cytosol)

7. L PipecolateNADP 2 oxidoreductase (1PPDCRc), EC 1.5.1.21
   H+ + NADPH + Delta1-Piperideine-2-carboxylate => NADP+ + L-Pipecolate  (cytosol)

8. L Pipecolateoxygen 1 6 oxidoreductase (LPCOXc), EC 1.5.3.7
   O2 + L-Pipecolate => H+ + Hydrogen peroxide + 2,3,4,5-Tetrahydropyridine-2-carboxylate  (cytosol)

9. AAPSAS (AADSACYCL), EC 1.2.1.31, 1.4.1.18
   H+ + H2O + 2,3,4,5-Tetrahydropyridine-2-carboxylate <=> L 2 Aminoadipate 6 semialdehyde  (cytosol)

10. L-aminoadipate-semialdehyde dehydrogenase (NADH) (AASAD3), EC 1.2.1.31
   H2O + NAD+ + L 2 Aminoadipate 6 semialdehyde => 2 H+ + NADH + L 2 Aminoadipate  (cytosol)
   Genes: WP_058501999.1

11. Glutarate-semialdehyde:NAD+ oxidoreductase (OXPTNDH), EC 1.2.1.20
   H2O + NAD+ + 5-Oxopentanoate => 2 H+ + NADH + Glutarate  (cytosol)
   Genes: WP_058501699.1 or WP_058502411.1

12. Glutaryl-CoA synthetase (GLCOAS), EC 6.2.1.6
   ATP + CoA + Glutarate => ADP + Phosphate + Glutaryl-CoA  (cytosol)
   Genes: WP_058501581.1

13. Glutaryl-CoA dehydrogenase (citosol) (GLUTCOADHc), EC 1.3.99.7
   FAD + H+ + Glutaryl-CoA => Crotonoyl-CoA + CO2 + FADH2  (cytosol)
   Genes: WP_058501553.1

14. Lysine racemase (LYSRC), EC 5.1.1.9
   L-Lysine <=> D-Lysine  (cytosol)

15. 2 Oxoadipatelipoamde 2 oxidoreductase decarboxylating and acceptor succinylating (OXOADLR), EC 1.2.4.2
   H+ + 2 Oxoadipate + Lipoamide => CO2 + S-Glutaryldihydrolipoamide  (cytosol)
   Genes: WP_058501583.1

16. Glutaryl CoAdihydrolipoamide S succinyltransferase (GLCOASYNT), EC 2.3.1.61
   CoA + S-Glutaryldihydrolipoamide => Dihydrolipoamide + Glutaryl-CoA  (cytosol)
   Genes: WP_058501584.1

Genes: WP_058501999.1, WP_058501581.1, WP_058501584.1, WP_058501553.1, WP_058501583.1, WP_058501699.1, WP_058502411.1